Organism: Methylocystis hirsuta. Proteins placed by automatic annotation (unreviewed entries).

Member: UDP-N-acetylglucosamine diphosphorylase (EC 2.7.7.23); glucosamine-1-phosphate N-acetyltransferase (EC 2.3.1.157). Genes: glmU (D1O30_09555, A0A3M9XNK3)
  N-acetyl-alpha-D-glucosamine 1-phosphate + UTP + H(+) = UDP-N-acetyl-alpha-D-glucosamine + diphosphate [RHEA:13509]
  alpha-D-glucosamine 1-phosphate + acetyl-CoA = N-acetyl-alpha-D-glucosamine 1-phosphate + CoA + H(+) [RHEA:13725]
Member: UDP-3-O-(3-hydroxymyristoyl)glucosamine N-acyltransferase (EC 2.3.1.191). Genes: lpxD (D1O30_06660, A0A3M9XVF5)
  a UDP-3-O-[(3R)-3-hydroxyacyl]-alpha-D-glucosamine + a (3R)-hydroxyacyl-[ACP] = a UDP-2-N,3-O-bis[(3R)-3-hydroxyacyl]-alpha-D-glucosamine + holo-[ACP] + H(+) [RHEA:53836]
Member: lipid-A-disaccharide synthase (EC 2.4.1.182). Genes: lpxB (D1O30_06675, A0A3M9XTK1)
  a lipid X + a UDP-2-N,3-O-bis[(3R)-3-hydroxyacyl]-alpha-D-glucosamine = a lipid A disaccharide + UDP + H(+) [RHEA:67828]

Pathway: LPS lipid A biosynthesis (bacterial outer membrane biogenesis) in Methylocystis hirsuta.
